A KEGG organism pathway
Organism: Methylobacterium nodulans (Prokaryotes > Bacteria > Alphaproteobacteria > Methylobacterium)
The steps and any description are KEGG's general ones. This genome's genes are matched to them by orthology.

## Reaction sequence 1 (genes listed for only part of it)
1) L-Tyrosine <=> 3-(4-Hydroxyphenyl)pyruvate. L-Tyrosine + 2-Oxoglutarate <=> 3-(4-Hydroxyphenyl)pyruvate + L-Glutamate (R00734, EC 2.6.1.1, 2.6.1.9). Catalysed by aspartate aminotransferase: Mnod_0890, Mnod_1959, Mnod_8484; histidinol-phosphate aminotransferase: Mnod_5817.
2) 3-(4-Hydroxyphenyl)pyruvate => Homogentisate. Reaction R02521. No gene is listed for this step.
3) Homogentisate => 4-Maleylacetoacetate. Homogentisate + Oxygen <=> 4-Maleylacetoacetate (R02519, EC 1.13.11.5). Catalysed by homogentisate 1,2-dioxygenase: Mnod_1193.
4) 4-Maleylacetoacetate <=> 4-Fumarylacetoacetate (R03181, EC 5.2.1.2). Catalysed by maleylacetoacetate isomerase: Mnod_1191.
5) 4-Fumarylacetoacetate => Acetoacetate + Fumarate. Acetoacetate + Fumarate <=> 4-Fumarylacetoacetate + H2O (R01364, EC 3.7.1.2). Catalysed by fumarylacetoacetase: Mnod_1192; fumarylacetoacetate (FAA) hydrolase: Mnod_2854.

## Further reactions
  3,4-Dihydroxy-L-phenylalanine => Dopamine. 3,4-Dihydroxy-L-phenylalanine <=> Dopamine + CO2 (R02080, EC 4.1.1.28). Catalysed by aromatic-L-amino-acid/L-tryptophan decarboxylase: Mnod_1238.
  L-Tyrosine => Tyramine. L-Tyrosine <=> Tyramine + CO2 (R00736, EC 4.1.1.28). Catalysed by aromatic-L-amino-acid/L-tryptophan decarboxylase: Mnod_1238.
  Tyramine => 4-Hydroxyphenylacetaldehyde. Tyramine + H2O + Oxygen <=> 4-Hydroxyphenylacetaldehyde + Ammonia + Hydrogen peroxide (R02382, EC 1.4.3.4). Catalysed by monoamine oxidase: Mnod_4579.
  3-Fumarylpyruvate => Pyruvate + Fumarate. 3-Fumarylpyruvate + H2O <=> Fumarate + Pyruvate (R01085, EC 3.7.1.20). Catalysed by fumarylpyruvate hydrolase: Mnod_5307, Mnod_2284.
  2-Hydroxyhepta-2,4-dienedioate => 2,4-Dihydroxyhept-2-enedioate. 2-Hydroxyhepta-2,4-dienedioate + H2O <=> 2,4-Dihydroxyhept-2-enedioate (R06897, EC 4.2.1.-). Catalysed by 2-oxo-hept-3-ene-1,7-dioate hydratase: Mnod_8638.
  2,4-Dihydroxyhept-2-enedioate => Succinate semialdehyde. Succinate semialdehyde + Pyruvate <=> 2,4-Dihydroxyhept-2-enedioate (R01647, EC 4.1.2.52). Catalysed by 4-hydroxy-2-oxoheptanedioate aldolase: Mnod_1844, Mnod_7095, Mnod_8637.
  Succinate semialdehyde => Succinate. Succinate semialdehyde + NAD+ + H2O <=> Succinate + NADH + H+ (R00713, EC 1.2.1.16). Catalysed by succinate-semialdehyde dehydrogenase / glutarate-semialdehyde dehydrogenase: Mnod_4681, Mnod_0746, Mnod_3971, Mnod_8306, Mnod_3732, Mnod_3956.
  Succinate semialdehyde => Succinate. Succinate semialdehyde + NADP+ + H2O <=> Succinate + NADPH + H+ (R00714, EC 1.2.1.16, 1.2.1.79). Catalysed by succinate-semialdehyde dehydrogenase / glutarate-semialdehyde dehydrogenase: Mnod_4681, Mnod_0746, Mnod_3971, Mnod_8306, Mnod_3732, Mnod_3956.
  2-Oxohept-3-enedioate => 2,4-Dihydroxyhept-2-enedioate. 2-Oxohept-3-enedioate + H2O <=> 2,4-Dihydroxyhept-2-enedioate (R04132, EC 4.2.1.-). Catalysed by 2-oxo-hept-3-ene-1,7-dioate hydratase: Mnod_8638.
  Dopamine => 3,4-Dihydroxyphenylacetaldehyde. Dopamine + H2O + Oxygen <=> 3,4-Dihydroxyphenylacetaldehyde + Ammonia + Hydrogen peroxide (R04300, EC 1.4.3.4). Catalysed by monoamine oxidase: Mnod_4579.
  3-Methoxytyramine => 3-Methoxy-4-hydroxyphenylacetaldehyde. 3-Methoxytyramine + H2O + Oxygen <=> 3-Methoxy-4-hydroxyphenylacetaldehyde + Hydrogen peroxide + Ammonia (R04890, EC 1.4.3.4). Catalysed by monoamine oxidase: Mnod_4579.
  L-Noradrenaline => 3,4-Dihydroxymandelaldehyde. L-Noradrenaline + H2O + Oxygen <=> 3,4-Dihydroxymandelaldehyde + Ammonia + Hydrogen peroxide (R02532, EC 1.4.3.4). Catalysed by monoamine oxidase: Mnod_4579.
  L-Normetanephrine => 3-Methoxy-4-hydroxyphenylglycolaldehyde. L-Normetanephrine + H2O + Oxygen <=> 3-Methoxy-4-hydroxyphenylglycolaldehyde + Ammonia + Hydrogen peroxide (R04893, EC 1.4.3.4). Catalysed by monoamine oxidase: Mnod_4579.
  L-Adrenaline => 3,4-Dihydroxymandelaldehyde. L-Adrenaline + H2O + Oxygen <=> 3,4-Dihydroxymandelaldehyde + Methylamine + Hydrogen peroxide (R02919, EC 1.4.3.4). Catalysed by monoamine oxidase: Mnod_4579.
  L-Metanephrine => 3-Methoxy-4-hydroxyphenylglycolaldehyde. L-Metanephrine + H2O + Oxygen <=> 3-Methoxy-4-hydroxyphenylglycolaldehyde + Hydrogen peroxide + Methylamine (R04894, EC 1.4.3.4). Catalysed by monoamine oxidase: Mnod_4579.
  (R)-3-(4-Hydroxyphenyl)lactate <=> 3-(4-Hydroxyphenyl)pyruvate. (R)-3-(4-Hydroxyphenyl)lactate + NAD+ <=> 3-(4-Hydroxyphenyl)pyruvate + NADH + H+ (R03337, EC 1.1.1.237). Catalysed by hydroxycarboxylate dehydrogenase B: Mnod_6588.
  (R)-3-(4-Hydroxyphenyl)lactate <=> 3-(4-Hydroxyphenyl)pyruvate. (R)-3-(4-Hydroxyphenyl)lactate + NADP+ <=> 3-(4-Hydroxyphenyl)pyruvate + NADPH + H+ (R03339, EC 1.1.1.237). Catalysed by hydroxycarboxylate dehydrogenase B: Mnod_6588.
  3,4-Dihydroxyphenylethyleneglycol <=> 3,4-Dihydroxymandelaldehyde. 3,4-Dihydroxyphenylethyleneglycol + NAD+ <=> 3,4-Dihydroxymandelaldehyde + NADH + H+ (R04880, EC 1.1.1.1). Catalysed by alcohol dehydrogenase, propanol-preferring: Mnod_5387.

Name of this pathway: Tyrosine metabolism - Methylobacterium nodulans
KEGG pathway mno00350
Class: Metabolism > Amino acid metabolism
